Organism: Sporisorium graminicola. Proteins placed by automatic annotation (unreviewed entries).

Other members. Genes: EX895_004626 (A0A4U7KRC7)

Pathway: N-glycan degradation (glycan metabolism) in Sporisorium graminicola.
